One subsystem of ecHepG2 (ecModels, ecHepG2), a genome-scale metabolic model of Homo sapiens: 885 reactions and 10 genes (part 3 of 4).

reaction | equation | compartment | EC | gene rule | PMID
(reversible) (No2) | 0.0095785 prot_O95573 [extracellular] + pmet_HMR_0313_REV [cytosol] → AMP [cytosol] + docosanoyl-CoA [cytosol] + PPi [cytosol] | several | - | ACSL3 | -
(reversible) (No3) | 0.0095785 prot_O14975 [extracellular] + pmet_HMR_0313_REV [cytosol] → AMP [cytosol] + docosanoyl-CoA [cytosol] + PPi [cytosol] | several | - | SLC27A2 | -
(reversible) (No4) | 0.0095785 prot_P33121 [extracellular] + pmet_HMR_0313_REV [cytosol] → AMP [cytosol] + docosanoyl-CoA [cytosol] + PPi [cytosol] | several | - | ACSL1 | -
(reversible) (No5) | 0.0095785 prot_Q9UKU0 [extracellular] + pmet_HMR_0313_REV [cytosol] → AMP [cytosol] + docosanoyl-CoA [cytosol] + PPi [cytosol] | several | - | ACSL6 | -
(reversible) (No6) | 0.0095785 prot_Q9ULC5 [extracellular] + pmet_HMR_0313_REV [cytosol] → AMP [cytosol] + docosanoyl-CoA [cytosol] + PPi [cytosol] | several | - | ACSL5 | -
(No2) | 0.00023148 prot_O95573 [extracellular] + pmet_HMR_0313 [cytosol] → ATP [cytosol] + behenic acid [cytosol] + CoA [cytosol] | several | - | ACSL3 | -
(No3) | 0.00023148 prot_O14975 [extracellular] + pmet_HMR_0313 [cytosol] → ATP [cytosol] + behenic acid [cytosol] + CoA [cytosol] | several | - | SLC27A2 | -
(No4) | 0.00023148 prot_P33121 [extracellular] + pmet_HMR_0313 [cytosol] → ATP [cytosol] + behenic acid [cytosol] + CoA [cytosol] | several | - | ACSL1 | -
(No5) | 0.00023148 prot_Q9UKU0 [extracellular] + pmet_HMR_0313 [cytosol] → ATP [cytosol] + behenic acid [cytosol] + CoA [cytosol] | several | - | ACSL6 | -
(No6) | 0.00023148 prot_Q9ULC5 [extracellular] + pmet_HMR_0313 [cytosol] → ATP [cytosol] + behenic acid [cytosol] + CoA [cytosol] | several | - | ACSL5 | -
(arm) | (13Z)-docosenoyl-CoA + AMP + PPi → pmet_HMR_0319 | cytosol | - | ACSL4 or ACSL3 or SLC27A2 or ACSL1 or ACSL6 or ACSL5 | -
(No1) | 0.00023148 prot_O60488 [extracellular] + pmet_HMR_0319 [cytosol] → ATP [cytosol] + cis-erucic acid [cytosol] + CoA [cytosol] | several | - | ACSL4 | -
(reversible) (arm) | ATP + cis-erucic acid + CoA → pmet_HMR_0319_REV | cytosol | - | ACSL4 or ACSL3 or SLC27A2 or ACSL1 or ACSL6 or ACSL5 | -
(reversible) (No1) | 0.0095785 prot_O60488 [extracellular] + pmet_HMR_0319_REV [cytosol] → (13Z)-docosenoyl-CoA [cytosol] + AMP [cytosol] + PPi [cytosol] | several | - | ACSL4 | -
(reversible) (No2) | 0.0095785 prot_O95573 [extracellular] + pmet_HMR_0319_REV [cytosol] → (13Z)-docosenoyl-CoA [cytosol] + AMP [cytosol] + PPi [cytosol] | several | - | ACSL3 | -
(reversible) (No3) | 0.0095785 prot_O14975 [extracellular] + pmet_HMR_0319_REV [cytosol] → (13Z)-docosenoyl-CoA [cytosol] + AMP [cytosol] + PPi [cytosol] | several | - | SLC27A2 | -
(reversible) (No4) | 0.0095785 prot_P33121 [extracellular] + pmet_HMR_0319_REV [cytosol] → (13Z)-docosenoyl-CoA [cytosol] + AMP [cytosol] + PPi [cytosol] | several | - | ACSL1 | -
(reversible) (No5) | 0.0095785 prot_Q9UKU0 [extracellular] + pmet_HMR_0319_REV [cytosol] → (13Z)-docosenoyl-CoA [cytosol] + AMP [cytosol] + PPi [cytosol] | several | - | ACSL6 | -
(reversible) (No6) | 0.0095785 prot_Q9ULC5 [extracellular] + pmet_HMR_0319_REV [cytosol] → (13Z)-docosenoyl-CoA [cytosol] + AMP [cytosol] + PPi [cytosol] | several | - | ACSL5 | -
(No2) | 0.00023148 prot_O95573 [extracellular] + pmet_HMR_0319 [cytosol] → ATP [cytosol] + cis-erucic acid [cytosol] + CoA [cytosol] | several | - | ACSL3 | -
(No3) | 0.00023148 prot_O14975 [extracellular] + pmet_HMR_0319 [cytosol] → ATP [cytosol] + cis-erucic acid [cytosol] + CoA [cytosol] | several | - | SLC27A2 | -
(No4) | 0.00023148 prot_P33121 [extracellular] + pmet_HMR_0319 [cytosol] → ATP [cytosol] + cis-erucic acid [cytosol] + CoA [cytosol] | several | - | ACSL1 | -
(No5) | 0.00023148 prot_Q9UKU0 [extracellular] + pmet_HMR_0319 [cytosol] → ATP [cytosol] + cis-erucic acid [cytosol] + CoA [cytosol] | several | - | ACSL6 | -
(No6) | 0.00023148 prot_Q9ULC5 [extracellular] + pmet_HMR_0319 [cytosol] → ATP [cytosol] + cis-erucic acid [cytosol] + CoA [cytosol] | several | - | ACSL5 | -
(arm) | (11Z)-docosenoyl-CoA + AMP + PPi → pmet_HMR_0323 | cytosol | - | ACSL4 or ACSL3 or SLC27A2 or ACSL1 or ACSL6 or ACSL5 | -
(No1) | 0.00023148 prot_O60488 [extracellular] + pmet_HMR_0323 [cytosol] → ATP [cytosol] + cis-cetoleic acid [cytosol] + CoA [cytosol] | several | - | ACSL4 | -
(reversible) (arm) | ATP + cis-cetoleic acid + CoA → pmet_HMR_0323_REV | cytosol | - | ACSL4 or ACSL3 or SLC27A2 or ACSL1 or ACSL6 or ACSL5 | -
(reversible) (No1) | 0.0095785 prot_O60488 [extracellular] + pmet_HMR_0323_REV [cytosol] → (11Z)-docosenoyl-CoA [cytosol] + AMP [cytosol] + PPi [cytosol] | several | - | ACSL4 | -
(reversible) (No2) | 0.0095785 prot_O95573 [extracellular] + pmet_HMR_0323_REV [cytosol] → (11Z)-docosenoyl-CoA [cytosol] + AMP [cytosol] + PPi [cytosol] | several | - | ACSL3 | -
(reversible) (No3) | 0.0095785 prot_O14975 [extracellular] + pmet_HMR_0323_REV [cytosol] → (11Z)-docosenoyl-CoA [cytosol] + AMP [cytosol] + PPi [cytosol] | several | - | SLC27A2 | -
(reversible) (No4) | 0.0095785 prot_P33121 [extracellular] + pmet_HMR_0323_REV [cytosol] → (11Z)-docosenoyl-CoA [cytosol] + AMP [cytosol] + PPi [cytosol] | several | - | ACSL1 | -
(reversible) (No5) | 0.0095785 prot_Q9UKU0 [extracellular] + pmet_HMR_0323_REV [cytosol] → (11Z)-docosenoyl-CoA [cytosol] + AMP [cytosol] + PPi [cytosol] | several | - | ACSL6 | -
(reversible) (No6) | 0.0095785 prot_Q9ULC5 [extracellular] + pmet_HMR_0323_REV [cytosol] → (11Z)-docosenoyl-CoA [cytosol] + AMP [cytosol] + PPi [cytosol] | several | - | ACSL5 | -
(No2) | 0.00023148 prot_O95573 [extracellular] + pmet_HMR_0323 [cytosol] → ATP [cytosol] + cis-cetoleic acid [cytosol] + CoA [cytosol] | several | - | ACSL3 | -
(No3) | 0.00023148 prot_O14975 [extracellular] + pmet_HMR_0323 [cytosol] → ATP [cytosol] + cis-cetoleic acid [cytosol] + CoA [cytosol] | several | - | SLC27A2 | -
(No4) | 0.00023148 prot_P33121 [extracellular] + pmet_HMR_0323 [cytosol] → ATP [cytosol] + cis-cetoleic acid [cytosol] + CoA [cytosol] | several | - | ACSL1 | -
(No5) | 0.00023148 prot_Q9UKU0 [extracellular] + pmet_HMR_0323 [cytosol] → ATP [cytosol] + cis-cetoleic acid [cytosol] + CoA [cytosol] | several | - | ACSL6 | -
(No6) | 0.00023148 prot_Q9ULC5 [extracellular] + pmet_HMR_0323 [cytosol] → ATP [cytosol] + cis-cetoleic acid [cytosol] + CoA [cytosol] | several | - | ACSL5 | -
(arm) | AMP + PPi + tricosanoyl-CoA → pmet_HMR_0327 | cytosol | - | ACSL4 or ACSL3 or SLC27A2 or ACSL1 or ACSL6 or ACSL5 | -
(No1) | 0.00023148 prot_O60488 [extracellular] + pmet_HMR_0327 [cytosol] → ATP [cytosol] + CoA [cytosol] + tricosanoic acid [cytosol] | several | - | ACSL4 | -
(reversible) (arm) | ATP + CoA + tricosanoic acid → pmet_HMR_0327_REV | cytosol | - | ACSL4 or ACSL3 or SLC27A2 or ACSL1 or ACSL6 or ACSL5 | -
(reversible) (No1) | 0.0095785 prot_O60488 [extracellular] + pmet_HMR_0327_REV [cytosol] → AMP [cytosol] + PPi [cytosol] + tricosanoyl-CoA [cytosol] | several | - | ACSL4 | -
(reversible) (No2) | 0.0095785 prot_O95573 [extracellular] + pmet_HMR_0327_REV [cytosol] → AMP [cytosol] + PPi [cytosol] + tricosanoyl-CoA [cytosol] | several | - | ACSL3 | -
(reversible) (No3) | 0.0095785 prot_O14975 [extracellular] + pmet_HMR_0327_REV [cytosol] → AMP [cytosol] + PPi [cytosol] + tricosanoyl-CoA [cytosol] | several | - | SLC27A2 | -
(reversible) (No4) | 0.0095785 prot_P33121 [extracellular] + pmet_HMR_0327_REV [cytosol] → AMP [cytosol] + PPi [cytosol] + tricosanoyl-CoA [cytosol] | several | - | ACSL1 | -
(reversible) (No5) | 0.0095785 prot_Q9UKU0 [extracellular] + pmet_HMR_0327_REV [cytosol] → AMP [cytosol] + PPi [cytosol] + tricosanoyl-CoA [cytosol] | several | - | ACSL6 | -
(reversible) (No6) | 0.0095785 prot_Q9ULC5 [extracellular] + pmet_HMR_0327_REV [cytosol] → AMP [cytosol] + PPi [cytosol] + tricosanoyl-CoA [cytosol] | several | - | ACSL5 | -
(No2) | 0.00023148 prot_O95573 [extracellular] + pmet_HMR_0327 [cytosol] → ATP [cytosol] + CoA [cytosol] + tricosanoic acid [cytosol] | several | - | ACSL3 | -
(No3) | 0.00023148 prot_O14975 [extracellular] + pmet_HMR_0327 [cytosol] → ATP [cytosol] + CoA [cytosol] + tricosanoic acid [cytosol] | several | - | SLC27A2 | -
(No4) | 0.00023148 prot_P33121 [extracellular] + pmet_HMR_0327 [cytosol] → ATP [cytosol] + CoA [cytosol] + tricosanoic acid [cytosol] | several | - | ACSL1 | -
(No5) | 0.00023148 prot_Q9UKU0 [extracellular] + pmet_HMR_0327 [cytosol] → ATP [cytosol] + CoA [cytosol] + tricosanoic acid [cytosol] | several | - | ACSL6 | -
(No6) | 0.00023148 prot_Q9ULC5 [extracellular] + pmet_HMR_0327 [cytosol] → ATP [cytosol] + CoA [cytosol] + tricosanoic acid [cytosol] | several | - | ACSL5 | -
(arm) | AMP + PPi + tetracosanoyl-CoA → pmet_HMR_0331 | cytosol | - | ACSL4 or ACSL3 or SLC27A2 or ACSL1 or ACSL6 or ACSL5 | -
(No1) | 0.00023148 prot_O60488 [extracellular] + pmet_HMR_0331 [cytosol] → ATP [cytosol] + CoA [cytosol] + lignocerate [cytosol] | several | - | ACSL4 | -
(reversible) (arm) | ATP + CoA + lignocerate → pmet_HMR_0331_REV | cytosol | - | ACSL4 or ACSL3 or SLC27A2 or ACSL1 or ACSL6 or ACSL5 | -
(reversible) (No1) | 0.0095785 prot_O60488 [extracellular] + pmet_HMR_0331_REV [cytosol] → AMP [cytosol] + PPi [cytosol] + tetracosanoyl-CoA [cytosol] | several | - | ACSL4 | -
(reversible) (No2) | 0.0095785 prot_O95573 [extracellular] + pmet_HMR_0331_REV [cytosol] → AMP [cytosol] + PPi [cytosol] + tetracosanoyl-CoA [cytosol] | several | - | ACSL3 | -
(reversible) (No3) | 0.0095785 prot_O14975 [extracellular] + pmet_HMR_0331_REV [cytosol] → AMP [cytosol] + PPi [cytosol] + tetracosanoyl-CoA [cytosol] | several | - | SLC27A2 | -
(reversible) (No4) | 0.0095785 prot_P33121 [extracellular] + pmet_HMR_0331_REV [cytosol] → AMP [cytosol] + PPi [cytosol] + tetracosanoyl-CoA [cytosol] | several | - | ACSL1 | -
(reversible) (No5) | 0.0095785 prot_Q9UKU0 [extracellular] + pmet_HMR_0331_REV [cytosol] → AMP [cytosol] + PPi [cytosol] + tetracosanoyl-CoA [cytosol] | several | - | ACSL6 | -
(reversible) (No6) | 0.0095785 prot_Q9ULC5 [extracellular] + pmet_HMR_0331_REV [cytosol] → AMP [cytosol] + PPi [cytosol] + tetracosanoyl-CoA [cytosol] | several | - | ACSL5 | -
(No2) | 0.00023148 prot_O95573 [extracellular] + pmet_HMR_0331 [cytosol] → ATP [cytosol] + CoA [cytosol] + lignocerate [cytosol] | several | - | ACSL3 | -
(No3) | 0.00023148 prot_O14975 [extracellular] + pmet_HMR_0331 [cytosol] → ATP [cytosol] + CoA [cytosol] + lignocerate [cytosol] | several | - | SLC27A2 | -
(No4) | 0.00023148 prot_P33121 [extracellular] + pmet_HMR_0331 [cytosol] → ATP [cytosol] + CoA [cytosol] + lignocerate [cytosol] | several | - | ACSL1 | -
(No5) | 0.00023148 prot_Q9UKU0 [extracellular] + pmet_HMR_0331 [cytosol] → ATP [cytosol] + CoA [cytosol] + lignocerate [cytosol] | several | - | ACSL6 | -
(No6) | 0.00023148 prot_Q9ULC5 [extracellular] + pmet_HMR_0331 [cytosol] → ATP [cytosol] + CoA [cytosol] + lignocerate [cytosol] | several | - | ACSL5 | -
(arm) | (15Z)-tetracosenoyl-CoA + AMP + PPi → pmet_HMR_0337 | cytosol | - | ACSL4 or ACSL3 or SLC27A2 or ACSL1 or ACSL6 or ACSL5 | -
(No1) | 0.00023148 prot_O60488 [extracellular] + pmet_HMR_0337 [cytosol] → ATP [cytosol] + CoA [cytosol] + nervonic acid [cytosol] | several | - | ACSL4 | -
(reversible) (arm) | ATP + CoA + nervonic acid → pmet_HMR_0337_REV | cytosol | - | ACSL4 or ACSL3 or SLC27A2 or ACSL1 or ACSL6 or ACSL5 | -
(reversible) (No1) | 0.0095785 prot_O60488 [extracellular] + pmet_HMR_0337_REV [cytosol] → (15Z)-tetracosenoyl-CoA [cytosol] + AMP [cytosol] + PPi [cytosol] | several | - | ACSL4 | -
(reversible) (No2) | 0.0095785 prot_O95573 [extracellular] + pmet_HMR_0337_REV [cytosol] → (15Z)-tetracosenoyl-CoA [cytosol] + AMP [cytosol] + PPi [cytosol] | several | - | ACSL3 | -
(reversible) (No3) | 0.0095785 prot_O14975 [extracellular] + pmet_HMR_0337_REV [cytosol] → (15Z)-tetracosenoyl-CoA [cytosol] + AMP [cytosol] + PPi [cytosol] | several | - | SLC27A2 | -
(reversible) (No4) | 0.0095785 prot_P33121 [extracellular] + pmet_HMR_0337_REV [cytosol] → (15Z)-tetracosenoyl-CoA [cytosol] + AMP [cytosol] + PPi [cytosol] | several | - | ACSL1 | -
(reversible) (No5) | 0.0095785 prot_Q9UKU0 [extracellular] + pmet_HMR_0337_REV [cytosol] → (15Z)-tetracosenoyl-CoA [cytosol] + AMP [cytosol] + PPi [cytosol] | several | - | ACSL6 | -
(reversible) (No6) | 0.0095785 prot_Q9ULC5 [extracellular] + pmet_HMR_0337_REV [cytosol] → (15Z)-tetracosenoyl-CoA [cytosol] + AMP [cytosol] + PPi [cytosol] | several | - | ACSL5 | -
(No2) | 0.00023148 prot_O95573 [extracellular] + pmet_HMR_0337 [cytosol] → ATP [cytosol] + CoA [cytosol] + nervonic acid [cytosol] | several | - | ACSL3 | -
(No3) | 0.00023148 prot_O14975 [extracellular] + pmet_HMR_0337 [cytosol] → ATP [cytosol] + CoA [cytosol] + nervonic acid [cytosol] | several | - | SLC27A2 | -
(No4) | 0.00023148 prot_P33121 [extracellular] + pmet_HMR_0337 [cytosol] → ATP [cytosol] + CoA [cytosol] + nervonic acid [cytosol] | several | - | ACSL1 | -
(No5) | 0.00023148 prot_Q9UKU0 [extracellular] + pmet_HMR_0337 [cytosol] → ATP [cytosol] + CoA [cytosol] + nervonic acid [cytosol] | several | - | ACSL6 | -
(No6) | 0.00023148 prot_Q9ULC5 [extracellular] + pmet_HMR_0337 [cytosol] → ATP [cytosol] + CoA [cytosol] + nervonic acid [cytosol] | several | - | ACSL5 | -
(arm) | AMP + hexacosanoyl-CoA + PPi → pmet_HMR_0341 | cytosol | - | ACSL4 or ACSL3 or SLC27A2 or ACSL1 or ACSL6 or ACSL5 | -
(No1) | 0.00023148 prot_O60488 [extracellular] + pmet_HMR_0341 [cytosol] → ATP [cytosol] + cerotic acid [cytosol] + CoA [cytosol] | several | - | ACSL4 | -
(reversible) (arm) | ATP + cerotic acid + CoA → pmet_HMR_0341_REV | cytosol | - | ACSL4 or ACSL3 or SLC27A2 or ACSL1 or ACSL6 or ACSL5 | -
(reversible) (No1) | 0.0095785 prot_O60488 [extracellular] + pmet_HMR_0341_REV [cytosol] → AMP [cytosol] + hexacosanoyl-CoA [cytosol] + PPi [cytosol] | several | - | ACSL4 | -
(reversible) (No2) | 0.0095785 prot_O95573 [extracellular] + pmet_HMR_0341_REV [cytosol] → AMP [cytosol] + hexacosanoyl-CoA [cytosol] + PPi [cytosol] | several | - | ACSL3 | -
(reversible) (No3) | 0.0095785 prot_O14975 [extracellular] + pmet_HMR_0341_REV [cytosol] → AMP [cytosol] + hexacosanoyl-CoA [cytosol] + PPi [cytosol] | several | - | SLC27A2 | -
(reversible) (No4) | 0.0095785 prot_P33121 [extracellular] + pmet_HMR_0341_REV [cytosol] → AMP [cytosol] + hexacosanoyl-CoA [cytosol] + PPi [cytosol] | several | - | ACSL1 | -
(reversible) (No5) | 0.0095785 prot_Q9UKU0 [extracellular] + pmet_HMR_0341_REV [cytosol] → AMP [cytosol] + hexacosanoyl-CoA [cytosol] + PPi [cytosol] | several | - | ACSL6 | -
(reversible) (No6) | 0.0095785 prot_Q9ULC5 [extracellular] + pmet_HMR_0341_REV [cytosol] → AMP [cytosol] + hexacosanoyl-CoA [cytosol] + PPi [cytosol] | several | - | ACSL5 | -
(No2) | 0.00023148 prot_O95573 [extracellular] + pmet_HMR_0341 [cytosol] → ATP [cytosol] + cerotic acid [cytosol] + CoA [cytosol] | several | - | ACSL3 | -
(No3) | 0.00023148 prot_O14975 [extracellular] + pmet_HMR_0341 [cytosol] → ATP [cytosol] + cerotic acid [cytosol] + CoA [cytosol] | several | - | SLC27A2 | -
(No4) | 0.00023148 prot_P33121 [extracellular] + pmet_HMR_0341 [cytosol] → ATP [cytosol] + cerotic acid [cytosol] + CoA [cytosol] | several | - | ACSL1 | -
(No5) | 0.00023148 prot_Q9UKU0 [extracellular] + pmet_HMR_0341 [cytosol] → ATP [cytosol] + cerotic acid [cytosol] + CoA [cytosol] | several | - | ACSL6 | -
(No6) | 0.00023148 prot_Q9ULC5 [extracellular] + pmet_HMR_0341 [cytosol] → ATP [cytosol] + cerotic acid [cytosol] + CoA [cytosol] | several | - | ACSL5 | -
(arm) | AMP + hexacosenoyl-CoA + PPi → pmet_HMR_0345 | cytosol | - | ACSL4 or ACSL3 or SLC27A2 or ACSL1 or ACSL6 or ACSL5 | -
(No1) | 0.00023148 prot_O60488 [extracellular] + pmet_HMR_0345 [cytosol] → ATP [cytosol] + CoA [cytosol] + ximenic acid [cytosol] | several | - | ACSL4 | -
(reversible) (arm) | ATP + CoA + ximenic acid → pmet_HMR_0345_REV | cytosol | - | ACSL4 or ACSL3 or SLC27A2 or ACSL1 or ACSL6 or ACSL5 | -
(reversible) (No1) | 0.0095785 prot_O60488 [extracellular] + pmet_HMR_0345_REV [cytosol] → AMP [cytosol] + hexacosenoyl-CoA [cytosol] + PPi [cytosol] | several | - | ACSL4 | -
(reversible) (No2) | 0.0095785 prot_O95573 [extracellular] + pmet_HMR_0345_REV [cytosol] → AMP [cytosol] + hexacosenoyl-CoA [cytosol] + PPi [cytosol] | several | - | ACSL3 | -
(reversible) (No3) | 0.0095785 prot_O14975 [extracellular] + pmet_HMR_0345_REV [cytosol] → AMP [cytosol] + hexacosenoyl-CoA [cytosol] + PPi [cytosol] | several | - | SLC27A2 | -
(reversible) (No4) | 0.0095785 prot_P33121 [extracellular] + pmet_HMR_0345_REV [cytosol] → AMP [cytosol] + hexacosenoyl-CoA [cytosol] + PPi [cytosol] | several | - | ACSL1 | -
(reversible) (No5) | 0.0095785 prot_Q9UKU0 [extracellular] + pmet_HMR_0345_REV [cytosol] → AMP [cytosol] + hexacosenoyl-CoA [cytosol] + PPi [cytosol] | several | - | ACSL6 | -
(reversible) (No6) | 0.0095785 prot_Q9ULC5 [extracellular] + pmet_HMR_0345_REV [cytosol] → AMP [cytosol] + hexacosenoyl-CoA [cytosol] + PPi [cytosol] | several | - | ACSL5 | -
(No2) | 0.00023148 prot_O95573 [extracellular] + pmet_HMR_0345 [cytosol] → ATP [cytosol] + CoA [cytosol] + ximenic acid [cytosol] | several | - | ACSL3 | -
(No3) | 0.00023148 prot_O14975 [extracellular] + pmet_HMR_0345 [cytosol] → ATP [cytosol] + CoA [cytosol] + ximenic acid [cytosol] | several | - | SLC27A2 | -
(No4) | 0.00023148 prot_P33121 [extracellular] + pmet_HMR_0345 [cytosol] → ATP [cytosol] + CoA [cytosol] + ximenic acid [cytosol] | several | - | ACSL1 | -
(No5) | 0.00023148 prot_Q9UKU0 [extracellular] + pmet_HMR_0345 [cytosol] → ATP [cytosol] + CoA [cytosol] + ximenic acid [cytosol] | several | - | ACSL6 | -
(No6) | 0.00023148 prot_Q9ULC5 [extracellular] + pmet_HMR_0345 [cytosol] → ATP [cytosol] + CoA [cytosol] + ximenic acid [cytosol] | several | - | ACSL5 | -
(arm) | AMP + linolenoyl-CoA + PPi → pmet_HMR_0349 | cytosol | - | ACSL4 or ACSL3 or SLC27A2 or ACSL1 or ACSL6 or ACSL5 | -
(No1) | 0.00023148 prot_O60488 [extracellular] + pmet_HMR_0349 [cytosol] → ATP [cytosol] + CoA [cytosol] + linolenate [cytosol] | several | - | ACSL4 | -
(reversible) (arm) | ATP + CoA + linolenate → pmet_HMR_0349_REV | cytosol | - | ACSL4 or ACSL3 or SLC27A2 or ACSL1 or ACSL6 or ACSL5 | -
(reversible) (No1) | 0.0095785 prot_O60488 [extracellular] + pmet_HMR_0349_REV [cytosol] → AMP [cytosol] + linolenoyl-CoA [cytosol] + PPi [cytosol] | several | - | ACSL4 | -
(reversible) (No2) | 0.0095785 prot_O95573 [extracellular] + pmet_HMR_0349_REV [cytosol] → AMP [cytosol] + linolenoyl-CoA [cytosol] + PPi [cytosol] | several | - | ACSL3 | -
(reversible) (No3) | 0.0095785 prot_O14975 [extracellular] + pmet_HMR_0349_REV [cytosol] → AMP [cytosol] + linolenoyl-CoA [cytosol] + PPi [cytosol] | several | - | SLC27A2 | -
(reversible) (No4) | 0.0095785 prot_P33121 [extracellular] + pmet_HMR_0349_REV [cytosol] → AMP [cytosol] + linolenoyl-CoA [cytosol] + PPi [cytosol] | several | - | ACSL1 | -
(reversible) (No5) | 0.0095785 prot_Q9UKU0 [extracellular] + pmet_HMR_0349_REV [cytosol] → AMP [cytosol] + linolenoyl-CoA [cytosol] + PPi [cytosol] | several | - | ACSL6 | -
(reversible) (No6) | 0.0095785 prot_Q9ULC5 [extracellular] + pmet_HMR_0349_REV [cytosol] → AMP [cytosol] + linolenoyl-CoA [cytosol] + PPi [cytosol] | several | - | ACSL5 | -
(No2) | 0.00023148 prot_O95573 [extracellular] + pmet_HMR_0349 [cytosol] → ATP [cytosol] + CoA [cytosol] + linolenate [cytosol] | several | - | ACSL3 | -
(No3) | 0.00023148 prot_O14975 [extracellular] + pmet_HMR_0349 [cytosol] → ATP [cytosol] + CoA [cytosol] + linolenate [cytosol] | several | - | SLC27A2 | -
(No4) | 0.00023148 prot_P33121 [extracellular] + pmet_HMR_0349 [cytosol] → ATP [cytosol] + CoA [cytosol] + linolenate [cytosol] | several | - | ACSL1 | -
(No5) | 0.00023148 prot_Q9UKU0 [extracellular] + pmet_HMR_0349 [cytosol] → ATP [cytosol] + CoA [cytosol] + linolenate [cytosol] | several | - | ACSL6 | -
(No6) | 0.00023148 prot_Q9ULC5 [extracellular] + pmet_HMR_0349 [cytosol] → ATP [cytosol] + CoA [cytosol] + linolenate [cytosol] | several | - | ACSL5 | -
(arm) | (6Z,9Z,12Z,15Z)-octadecatetraenoyl-CoA + AMP + PPi → pmet_HMR_0353 | cytosol | - | ACSL4 or ACSL3 or SLC27A2 or ACSL1 or ACSL6 or ACSL5 | -
(No1) | 0.00023148 prot_O60488 [extracellular] + pmet_HMR_0353 [cytosol] → ATP [cytosol] + CoA [cytosol] + stearidonic acid [cytosol] | several | - | ACSL4 | -
(reversible) (arm) | ATP + CoA + stearidonic acid → pmet_HMR_0353_REV | cytosol | - | ACSL4 or ACSL3 or SLC27A2 or ACSL1 or ACSL6 or ACSL5 | -
(reversible) (No1) | 0.0095785 prot_O60488 [extracellular] + pmet_HMR_0353_REV [cytosol] → (6Z,9Z,12Z,15Z)-octadecatetraenoyl-CoA [cytosol] + AMP [cytosol] + PPi [cytosol] | several | - | ACSL4 | -
(reversible) (No2) | 0.0095785 prot_O95573 [extracellular] + pmet_HMR_0353_REV [cytosol] → (6Z,9Z,12Z,15Z)-octadecatetraenoyl-CoA [cytosol] + AMP [cytosol] + PPi [cytosol] | several | - | ACSL3 | -
(reversible) (No3) | 0.0095785 prot_O14975 [extracellular] + pmet_HMR_0353_REV [cytosol] → (6Z,9Z,12Z,15Z)-octadecatetraenoyl-CoA [cytosol] + AMP [cytosol] + PPi [cytosol] | several | - | SLC27A2 | -
(reversible) (No4) | 0.0095785 prot_P33121 [extracellular] + pmet_HMR_0353_REV [cytosol] → (6Z,9Z,12Z,15Z)-octadecatetraenoyl-CoA [cytosol] + AMP [cytosol] + PPi [cytosol] | several | - | ACSL1 | -
(reversible) (No5) | 0.0095785 prot_Q9UKU0 [extracellular] + pmet_HMR_0353_REV [cytosol] → (6Z,9Z,12Z,15Z)-octadecatetraenoyl-CoA [cytosol] + AMP [cytosol] + PPi [cytosol] | several | - | ACSL6 | -
(reversible) (No6) | 0.0095785 prot_Q9ULC5 [extracellular] + pmet_HMR_0353_REV [cytosol] → (6Z,9Z,12Z,15Z)-octadecatetraenoyl-CoA [cytosol] + AMP [cytosol] + PPi [cytosol] | several | - | ACSL5 | -
(No2) | 0.00023148 prot_O95573 [extracellular] + pmet_HMR_0353 [cytosol] → ATP [cytosol] + CoA [cytosol] + stearidonic acid [cytosol] | several | - | ACSL3 | -
(No3) | 0.00023148 prot_O14975 [extracellular] + pmet_HMR_0353 [cytosol] → ATP [cytosol] + CoA [cytosol] + stearidonic acid [cytosol] | several | - | SLC27A2 | -
(No4) | 0.00023148 prot_P33121 [extracellular] + pmet_HMR_0353 [cytosol] → ATP [cytosol] + CoA [cytosol] + stearidonic acid [cytosol] | several | - | ACSL1 | -
(No5) | 0.00023148 prot_Q9UKU0 [extracellular] + pmet_HMR_0353 [cytosol] → ATP [cytosol] + CoA [cytosol] + stearidonic acid [cytosol] | several | - | ACSL6 | -
(No6) | 0.00023148 prot_Q9ULC5 [extracellular] + pmet_HMR_0353 [cytosol] → ATP [cytosol] + CoA [cytosol] + stearidonic acid [cytosol] | several | - | ACSL5 | -
(arm) | (8Z,11Z,14Z,17Z)-eicosatetraenoyl-CoA + AMP + PPi → pmet_HMR_0357 | cytosol | - | ACSL4 or ACSL3 or SLC27A2 or ACSL1 or ACSL6 or ACSL5 | -
(No1) | 0.00023148 prot_O60488 [extracellular] + pmet_HMR_0357 [cytosol] → ATP [cytosol] + CoA [cytosol] + omega-3-arachidonic acid [cytosol] | several | - | ACSL4 | -
(reversible) (arm) | ATP + CoA + omega-3-arachidonic acid → pmet_HMR_0357_REV | cytosol | - | ACSL4 or ACSL3 or SLC27A2 or ACSL1 or ACSL6 or ACSL5 | -
(reversible) (No1) | 0.0095785 prot_O60488 [extracellular] + pmet_HMR_0357_REV [cytosol] → (8Z,11Z,14Z,17Z)-eicosatetraenoyl-CoA [cytosol] + AMP [cytosol] + PPi [cytosol] | several | - | ACSL4 | -
(reversible) (No2) | 0.0095785 prot_O95573 [extracellular] + pmet_HMR_0357_REV [cytosol] → (8Z,11Z,14Z,17Z)-eicosatetraenoyl-CoA [cytosol] + AMP [cytosol] + PPi [cytosol] | several | - | ACSL3 | -
(reversible) (No3) | 0.0095785 prot_O14975 [extracellular] + pmet_HMR_0357_REV [cytosol] → (8Z,11Z,14Z,17Z)-eicosatetraenoyl-CoA [cytosol] + AMP [cytosol] + PPi [cytosol] | several | - | SLC27A2 | -
(reversible) (No4) | 0.0095785 prot_P33121 [extracellular] + pmet_HMR_0357_REV [cytosol] → (8Z,11Z,14Z,17Z)-eicosatetraenoyl-CoA [cytosol] + AMP [cytosol] + PPi [cytosol] | several | - | ACSL1 | -
(reversible) (No5) | 0.0095785 prot_Q9UKU0 [extracellular] + pmet_HMR_0357_REV [cytosol] → (8Z,11Z,14Z,17Z)-eicosatetraenoyl-CoA [cytosol] + AMP [cytosol] + PPi [cytosol] | several | - | ACSL6 | -
(reversible) (No6) | 0.0095785 prot_Q9ULC5 [extracellular] + pmet_HMR_0357_REV [cytosol] → (8Z,11Z,14Z,17Z)-eicosatetraenoyl-CoA [cytosol] + AMP [cytosol] + PPi [cytosol] | several | - | ACSL5 | -
(No2) | 0.00023148 prot_O95573 [extracellular] + pmet_HMR_0357 [cytosol] → ATP [cytosol] + CoA [cytosol] + omega-3-arachidonic acid [cytosol] | several | - | ACSL3 | -
(No3) | 0.00023148 prot_O14975 [extracellular] + pmet_HMR_0357 [cytosol] → ATP [cytosol] + CoA [cytosol] + omega-3-arachidonic acid [cytosol] | several | - | SLC27A2 | -
(No4) | 0.00023148 prot_P33121 [extracellular] + pmet_HMR_0357 [cytosol] → ATP [cytosol] + CoA [cytosol] + omega-3-arachidonic acid [cytosol] | several | - | ACSL1 | -
(No5) | 0.00023148 prot_Q9UKU0 [extracellular] + pmet_HMR_0357 [cytosol] → ATP [cytosol] + CoA [cytosol] + omega-3-arachidonic acid [cytosol] | several | - | ACSL6 | -
(No6) | 0.00023148 prot_Q9ULC5 [extracellular] + pmet_HMR_0357 [cytosol] → ATP [cytosol] + CoA [cytosol] + omega-3-arachidonic acid [cytosol] | several | - | ACSL5 | -
(arm) | (5Z,8Z,11Z,14Z,17Z)-eicosapentaenoyl-CoA + AMP + PPi → pmet_HMR_0361 | cytosol | - | ACSL4 or ACSL3 or SLC27A2 or ACSL1 or ACSL6 or ACSL5 | -
(No1) | 0.00023148 prot_O60488 [extracellular] + pmet_HMR_0361 [cytosol] → ATP [cytosol] + CoA [cytosol] + EPA [cytosol] | several | - | ACSL4 | -
(reversible) (arm) | ATP + CoA + EPA → pmet_HMR_0361_REV | cytosol | - | ACSL4 or ACSL3 or SLC27A2 or ACSL1 or ACSL6 or ACSL5 | -
(reversible) (No1) | 0.0095785 prot_O60488 [extracellular] + pmet_HMR_0361_REV [cytosol] → (5Z,8Z,11Z,14Z,17Z)-eicosapentaenoyl-CoA [cytosol] + AMP [cytosol] + PPi [cytosol] | several | - | ACSL4 | -
(reversible) (No2) | 0.0095785 prot_O95573 [extracellular] + pmet_HMR_0361_REV [cytosol] → (5Z,8Z,11Z,14Z,17Z)-eicosapentaenoyl-CoA [cytosol] + AMP [cytosol] + PPi [cytosol] | several | - | ACSL3 | -
(reversible) (No3) | 0.0095785 prot_O14975 [extracellular] + pmet_HMR_0361_REV [cytosol] → (5Z,8Z,11Z,14Z,17Z)-eicosapentaenoyl-CoA [cytosol] + AMP [cytosol] + PPi [cytosol] | several | - | SLC27A2 | -
(reversible) (No4) | 0.0095785 prot_P33121 [extracellular] + pmet_HMR_0361_REV [cytosol] → (5Z,8Z,11Z,14Z,17Z)-eicosapentaenoyl-CoA [cytosol] + AMP [cytosol] + PPi [cytosol] | several | - | ACSL1 | -
(reversible) (No5) | 0.0095785 prot_Q9UKU0 [extracellular] + pmet_HMR_0361_REV [cytosol] → (5Z,8Z,11Z,14Z,17Z)-eicosapentaenoyl-CoA [cytosol] + AMP [cytosol] + PPi [cytosol] | several | - | ACSL6 | -
(reversible) (No6) | 0.0095785 prot_Q9ULC5 [extracellular] + pmet_HMR_0361_REV [cytosol] → (5Z,8Z,11Z,14Z,17Z)-eicosapentaenoyl-CoA [cytosol] + AMP [cytosol] + PPi [cytosol] | several | - | ACSL5 | -
(No2) | 0.00023148 prot_O95573 [extracellular] + pmet_HMR_0361 [cytosol] → ATP [cytosol] + CoA [cytosol] + EPA [cytosol] | several | - | ACSL3 | -
(No3) | 0.00023148 prot_O14975 [extracellular] + pmet_HMR_0361 [cytosol] → ATP [cytosol] + CoA [cytosol] + EPA [cytosol] | several | - | SLC27A2 | -
(No4) | 0.00023148 prot_P33121 [extracellular] + pmet_HMR_0361 [cytosol] → ATP [cytosol] + CoA [cytosol] + EPA [cytosol] | several | - | ACSL1 | -
(No5) | 0.00023148 prot_Q9UKU0 [extracellular] + pmet_HMR_0361 [cytosol] → ATP [cytosol] + CoA [cytosol] + EPA [cytosol] | several | - | ACSL6 | -
(No6) | 0.00023148 prot_Q9ULC5 [extracellular] + pmet_HMR_0361 [cytosol] → ATP [cytosol] + CoA [cytosol] + EPA [cytosol] | several | - | ACSL5 | -
(arm) | (7Z,10Z,13Z,16Z,19Z)-docosapentaenoyl-CoA + AMP + PPi → pmet_HMR_0365 | cytosol | - | ACSL4 or ACSL3 or SLC27A2 or ACSL1 or ACSL6 or ACSL5 | -
(No1) | 0.00023148 prot_O60488 [extracellular] + pmet_HMR_0365 [cytosol] → ATP [cytosol] + CoA [cytosol] + DPA [cytosol] | several | - | ACSL4 | -
(reversible) (arm) | ATP + CoA + DPA → pmet_HMR_0365_REV | cytosol | - | ACSL4 or ACSL3 or SLC27A2 or ACSL1 or ACSL6 or ACSL5 | -
(reversible) (No1) | 0.0095785 prot_O60488 [extracellular] + pmet_HMR_0365_REV [cytosol] → (7Z,10Z,13Z,16Z,19Z)-docosapentaenoyl-CoA [cytosol] + AMP [cytosol] + PPi [cytosol] | several | - | ACSL4 | -
(reversible) (No2) | 0.0095785 prot_O95573 [extracellular] + pmet_HMR_0365_REV [cytosol] → (7Z,10Z,13Z,16Z,19Z)-docosapentaenoyl-CoA [cytosol] + AMP [cytosol] + PPi [cytosol] | several | - | ACSL3 | -
(reversible) (No3) | 0.0095785 prot_O14975 [extracellular] + pmet_HMR_0365_REV [cytosol] → (7Z,10Z,13Z,16Z,19Z)-docosapentaenoyl-CoA [cytosol] + AMP [cytosol] + PPi [cytosol] | several | - | SLC27A2 | -
(reversible) (No4) | 0.0095785 prot_P33121 [extracellular] + pmet_HMR_0365_REV [cytosol] → (7Z,10Z,13Z,16Z,19Z)-docosapentaenoyl-CoA [cytosol] + AMP [cytosol] + PPi [cytosol] | several | - | ACSL1 | -
(reversible) (No5) | 0.0095785 prot_Q9UKU0 [extracellular] + pmet_HMR_0365_REV [cytosol] → (7Z,10Z,13Z,16Z,19Z)-docosapentaenoyl-CoA [cytosol] + AMP [cytosol] + PPi [cytosol] | several | - | ACSL6 | -
(reversible) (No6) | 0.0095785 prot_Q9ULC5 [extracellular] + pmet_HMR_0365_REV [cytosol] → (7Z,10Z,13Z,16Z,19Z)-docosapentaenoyl-CoA [cytosol] + AMP [cytosol] + PPi [cytosol] | several | - | ACSL5 | -
(No2) | 0.00023148 prot_O95573 [extracellular] + pmet_HMR_0365 [cytosol] → ATP [cytosol] + CoA [cytosol] + DPA [cytosol] | several | - | ACSL3 | -
(No3) | 0.00023148 prot_O14975 [extracellular] + pmet_HMR_0365 [cytosol] → ATP [cytosol] + CoA [cytosol] + DPA [cytosol] | several | - | SLC27A2 | -
(No4) | 0.00023148 prot_P33121 [extracellular] + pmet_HMR_0365 [cytosol] → ATP [cytosol] + CoA [cytosol] + DPA [cytosol] | several | - | ACSL1 | -
(No5) | 0.00023148 prot_Q9UKU0 [extracellular] + pmet_HMR_0365 [cytosol] → ATP [cytosol] + CoA [cytosol] + DPA [cytosol] | several | - | ACSL6 | -
(No6) | 0.00023148 prot_Q9ULC5 [extracellular] + pmet_HMR_0365 [cytosol] → ATP [cytosol] + CoA [cytosol] + DPA [cytosol] | several | - | ACSL5 | -
(arm) | (9Z,12Z,15Z,18Z,21Z)-TPA + ATP + CoA → pmet_HMR_0369 | cytosol | - | ACSL4 or ACSL3 or SLC27A2 or ACSL1 or ACSL6 or ACSL5 | -
(No1) | 0.0095785 prot_O60488 [extracellular] + pmet_HMR_0369 [cytosol] → (9Z,12Z,15Z,18Z,21Z)-tetracosapentaenoyl-CoA [cytosol] + AMP [cytosol] + PPi [cytosol] | several | - | ACSL4 | -
(reversible) (arm) | (9Z,12Z,15Z,18Z,21Z)-tetracosapentaenoyl-CoA + AMP + PPi → pmet_HMR_0369_REV | cytosol | - | ACSL4 or ACSL3 or SLC27A2 or ACSL1 or ACSL6 or ACSL5 | -
(reversible) (No1) | 0.00023148 prot_O60488 [extracellular] + pmet_HMR_0369_REV [cytosol] → (9Z,12Z,15Z,18Z,21Z)-TPA [cytosol] + ATP [cytosol] + CoA [cytosol] | several | - | ACSL4 | -
(reversible) (No2) | 0.00023148 prot_O95573 [extracellular] + pmet_HMR_0369_REV [cytosol] → (9Z,12Z,15Z,18Z,21Z)-TPA [cytosol] + ATP [cytosol] + CoA [cytosol] | several | - | ACSL3 | -
(reversible) (No3) | 0.00023148 prot_O14975 [extracellular] + pmet_HMR_0369_REV [cytosol] → (9Z,12Z,15Z,18Z,21Z)-TPA [cytosol] + ATP [cytosol] + CoA [cytosol] | several | - | SLC27A2 | -
(reversible) (No4) | 0.00023148 prot_P33121 [extracellular] + pmet_HMR_0369_REV [cytosol] → (9Z,12Z,15Z,18Z,21Z)-TPA [cytosol] + ATP [cytosol] + CoA [cytosol] | several | - | ACSL1 | -
(reversible) (No5) | 0.00023148 prot_Q9UKU0 [extracellular] + pmet_HMR_0369_REV [cytosol] → (9Z,12Z,15Z,18Z,21Z)-TPA [cytosol] + ATP [cytosol] + CoA [cytosol] | several | - | ACSL6 | -
(reversible) (No6) | 0.00023148 prot_Q9ULC5 [extracellular] + pmet_HMR_0369_REV [cytosol] → (9Z,12Z,15Z,18Z,21Z)-TPA [cytosol] + ATP [cytosol] + CoA [cytosol] | several | - | ACSL5 | -
(No2) | 0.0095785 prot_O95573 [extracellular] + pmet_HMR_0369 [cytosol] → (9Z,12Z,15Z,18Z,21Z)-tetracosapentaenoyl-CoA [cytosol] + AMP [cytosol] + PPi [cytosol] | several | - | ACSL3 | -
(No3) | 0.0095785 prot_O14975 [extracellular] + pmet_HMR_0369 [cytosol] → (9Z,12Z,15Z,18Z,21Z)-tetracosapentaenoyl-CoA [cytosol] + AMP [cytosol] + PPi [cytosol] | several | - | SLC27A2 | -
(No4) | 0.0095785 prot_P33121 [extracellular] + pmet_HMR_0369 [cytosol] → (9Z,12Z,15Z,18Z,21Z)-tetracosapentaenoyl-CoA [cytosol] + AMP [cytosol] + PPi [cytosol] | several | - | ACSL1 | -
(No5) | 0.0095785 prot_Q9UKU0 [extracellular] + pmet_HMR_0369 [cytosol] → (9Z,12Z,15Z,18Z,21Z)-tetracosapentaenoyl-CoA [cytosol] + AMP [cytosol] + PPi [cytosol] | several | - | ACSL6 | -
(No6) | 0.0095785 prot_Q9ULC5 [extracellular] + pmet_HMR_0369 [cytosol] → (9Z,12Z,15Z,18Z,21Z)-tetracosapentaenoyl-CoA [cytosol] + AMP [cytosol] + PPi [cytosol] | several | - | ACSL5 | -
(arm) | (6Z,9Z,12Z,15Z,18Z,21Z)-THA + ATP + CoA → pmet_HMR_0373 | cytosol | - | ACSL4 or ACSL3 or SLC27A2 or ACSL1 or ACSL6 or ACSL5 | -
(No1) | 0.0095785 prot_O60488 [extracellular] + pmet_HMR_0373 [cytosol] → (6Z,9Z,12Z,15Z,18Z,21Z)-tetracosahexaenoyl-CoA [cytosol] + AMP [cytosol] + PPi [cytosol] | several | - | ACSL4 | -
(reversible) (arm) | (6Z,9Z,12Z,15Z,18Z,21Z)-tetracosahexaenoyl-CoA + AMP + PPi → pmet_HMR_0373_REV | cytosol | - | ACSL4 or ACSL3 or SLC27A2 or ACSL1 or ACSL6 or ACSL5 | -
(reversible) (No1) | 0.00023148 prot_O60488 [extracellular] + pmet_HMR_0373_REV [cytosol] → (6Z,9Z,12Z,15Z,18Z,21Z)-THA [cytosol] + ATP [cytosol] + CoA [cytosol] | several | - | ACSL4 | -
(reversible) (No2) | 0.00023148 prot_O95573 [extracellular] + pmet_HMR_0373_REV [cytosol] → (6Z,9Z,12Z,15Z,18Z,21Z)-THA [cytosol] + ATP [cytosol] + CoA [cytosol] | several | - | ACSL3 | -
(reversible) (No3) | 0.00023148 prot_O14975 [extracellular] + pmet_HMR_0373_REV [cytosol] → (6Z,9Z,12Z,15Z,18Z,21Z)-THA [cytosol] + ATP [cytosol] + CoA [cytosol] | several | - | SLC27A2 | -
(reversible) (No4) | 0.00023148 prot_P33121 [extracellular] + pmet_HMR_0373_REV [cytosol] → (6Z,9Z,12Z,15Z,18Z,21Z)-THA [cytosol] + ATP [cytosol] + CoA [cytosol] | several | - | ACSL1 | -
(reversible) (No5) | 0.00023148 prot_Q9UKU0 [extracellular] + pmet_HMR_0373_REV [cytosol] → (6Z,9Z,12Z,15Z,18Z,21Z)-THA [cytosol] + ATP [cytosol] + CoA [cytosol] | several | - | ACSL6 | -
(reversible) (No6) | 0.00023148 prot_Q9ULC5 [extracellular] + pmet_HMR_0373_REV [cytosol] → (6Z,9Z,12Z,15Z,18Z,21Z)-THA [cytosol] + ATP [cytosol] + CoA [cytosol] | several | - | ACSL5 | -
(No2) | 0.0095785 prot_O95573 [extracellular] + pmet_HMR_0373 [cytosol] → (6Z,9Z,12Z,15Z,18Z,21Z)-tetracosahexaenoyl-CoA [cytosol] + AMP [cytosol] + PPi [cytosol] | several | - | ACSL3 | -
(No3) | 0.0095785 prot_O14975 [extracellular] + pmet_HMR_0373 [cytosol] → (6Z,9Z,12Z,15Z,18Z,21Z)-tetracosahexaenoyl-CoA [cytosol] + AMP [cytosol] + PPi [cytosol] | several | - | SLC27A2 | -
(No4) | 0.0095785 prot_P33121 [extracellular] + pmet_HMR_0373 [cytosol] → (6Z,9Z,12Z,15Z,18Z,21Z)-tetracosahexaenoyl-CoA [cytosol] + AMP [cytosol] + PPi [cytosol] | several | - | ACSL1 | -
(No5) | 0.0095785 prot_Q9UKU0 [extracellular] + pmet_HMR_0373 [cytosol] → (6Z,9Z,12Z,15Z,18Z,21Z)-tetracosahexaenoyl-CoA [cytosol] + AMP [cytosol] + PPi [cytosol] | several | - | ACSL6 | -
(No6) | 0.0095785 prot_Q9ULC5 [extracellular] + pmet_HMR_0373 [cytosol] → (6Z,9Z,12Z,15Z,18Z,21Z)-tetracosahexaenoyl-CoA [cytosol] + AMP [cytosol] + PPi [cytosol] | several | - | ACSL5 | -
(arm) | (4Z,7Z,10Z,13Z,16Z,19Z)-docosahexaenoyl-CoA + AMP + PPi → pmet_HMR_0377 | cytosol | - | ACSL4 or ACSL3 or SLC27A2 or ACSL1 or ACSL6 or ACSL5 | -
(No1) | 0.00023148 prot_O60488 [extracellular] + pmet_HMR_0377 [cytosol] → ATP [cytosol] + CoA [cytosol] + DHA [cytosol] | several | - | ACSL4 | -
(reversible) (arm) | ATP + CoA + DHA → pmet_HMR_0377_REV | cytosol | - | ACSL4 or ACSL3 or SLC27A2 or ACSL1 or ACSL6 or ACSL5 | -
(reversible) (No1) | 0.0095785 prot_O60488 [extracellular] + pmet_HMR_0377_REV [cytosol] → (4Z,7Z,10Z,13Z,16Z,19Z)-docosahexaenoyl-CoA [cytosol] + AMP [cytosol] + PPi [cytosol] | several | - | ACSL4 | -
(reversible) (No2) | 0.0095785 prot_O95573 [extracellular] + pmet_HMR_0377_REV [cytosol] → (4Z,7Z,10Z,13Z,16Z,19Z)-docosahexaenoyl-CoA [cytosol] + AMP [cytosol] + PPi [cytosol] | several | - | ACSL3 | -
(reversible) (No3) | 0.0095785 prot_O14975 [extracellular] + pmet_HMR_0377_REV [cytosol] → (4Z,7Z,10Z,13Z,16Z,19Z)-docosahexaenoyl-CoA [cytosol] + AMP [cytosol] + PPi [cytosol] | several | - | SLC27A2 | -
(reversible) (No4) | 0.0095785 prot_P33121 [extracellular] + pmet_HMR_0377_REV [cytosol] → (4Z,7Z,10Z,13Z,16Z,19Z)-docosahexaenoyl-CoA [cytosol] + AMP [cytosol] + PPi [cytosol] | several | - | ACSL1 | -
(reversible) (No5) | 0.0095785 prot_Q9UKU0 [extracellular] + pmet_HMR_0377_REV [cytosol] → (4Z,7Z,10Z,13Z,16Z,19Z)-docosahexaenoyl-CoA [cytosol] + AMP [cytosol] + PPi [cytosol] | several | - | ACSL6 | -
(reversible) (No6) | 0.0095785 prot_Q9ULC5 [extracellular] + pmet_HMR_0377_REV [cytosol] → (4Z,7Z,10Z,13Z,16Z,19Z)-docosahexaenoyl-CoA [cytosol] + AMP [cytosol] + PPi [cytosol] | several | - | ACSL5 | -
(No2) | 0.00023148 prot_O95573 [extracellular] + pmet_HMR_0377 [cytosol] → ATP [cytosol] + CoA [cytosol] + DHA [cytosol] | several | - | ACSL3 | -
(No3) | 0.00023148 prot_O14975 [extracellular] + pmet_HMR_0377 [cytosol] → ATP [cytosol] + CoA [cytosol] + DHA [cytosol] | several | - | SLC27A2 | -
(No4) | 0.00023148 prot_P33121 [extracellular] + pmet_HMR_0377 [cytosol] → ATP [cytosol] + CoA [cytosol] + DHA [cytosol] | several | - | ACSL1 | -
(No5) | 0.00023148 prot_Q9UKU0 [extracellular] + pmet_HMR_0377 [cytosol] → ATP [cytosol] + CoA [cytosol] + DHA [cytosol] | several | - | ACSL6 | -

Subsystem: Fatty acid activation (cytosolic)